Organism: Clostridium saccharobutylicum DSM 13864. Proteins placed by automatic annotation (unreviewed entries).

Sub-pathway: L-leucine from 3-methyl-2-oxobutanoate
Step 1 of 4: 2-isopropylmalate synthase (EC 2.3.3.13). Genes: leuA1 (CLSA_c17360, U5MQ62)
  3-methyl-2-oxobutanoate + acetyl-CoA + H2O = (2S)-2-isopropylmalate + CoA + H(+) [RHEA:21524]
Step 2 of 4: 3-isopropylmalate dehydratase (EC 4.2.1.33). Genes: leuC1 (CLSA_c02690, U5MNQ8), leuD (CLSA_c02700, U5MPE7)
  (2R,3S)-3-isopropylmalate = (2S)-2-isopropylmalate [RHEA:32287]
Step 3 of 4: 3-isopropylmalate dehydrogenase (EC 1.1.1.85). Genes: leuB (CLSA_c02710, U5MLB6)
  (2R,3S)-3-isopropylmalate + NAD(+) = 4-methyl-2-oxopentanoate + CO2 + NADH [RHEA:32271]
Step 4 of 4: branched-chain-amino-acid transaminase (EC 2.6.1.42). Genes: ilvE2 (CLSA_c12870, U5MNW7)
  L-isoleucine + 2-oxoglutarate = (S)-3-methyl-2-oxopentanoate + L-glutamate [RHEA:24801]
  L-valine + 2-oxoglutarate = 3-methyl-2-oxobutanoate + L-glutamate [RHEA:24813]
  L-leucine + 2-oxoglutarate = 4-methyl-2-oxopentanoate + L-glutamate [RHEA:18321]

Pathway: L-leucine biosynthesis (amino-acid biosynthesis) in Clostridium saccharobutylicum DSM 13864.
